One subsystem of Hypericibacter-adhaerens (paromita98/RECONSTRUCTION-OF-GENOME-SCALE-METABOLIC-MODEL), a genome-scale metabolic model of Hypericibacter adhaerens: 13 reactions and 5 genes.

1. CTP: 2-C-Methyl-D-erythritol 4-phosphate cytidylyltransferase, EC 2.7.7.60
   CTP + 2-C-methyl-D-erythritol4-phosphate <=> PPi + 4--cytidine5-diphospho-2-C-methyl-D-erythritol  (cytosol)
   Genes: NZ_CP042582_1_2512316_2511213
   KEGG R05633; MetaNetX MNXR96807

2. ATP:4-(Cytidine 5'-diphospho)-2-C-methyl-D-erythritol 2-phosphotransferase, EC 2.7.1.148
   ATP + 4--cytidine5-diphospho-2-C-methyl-D-erythritol => H+ + ADP + 2-phospho-4--cytidine5-diphospho-2-C-methyl-D-erythritol  (cytosol)
   KEGG R05634; MetaNetX MNXR96558

3. 2-Phospho-4-(cytidine 5'-diphospho)-2-C-methyl-D-erythritol CMP-lyase (cyclizing), EC 4.6.1.12
   2-phospho-4--cytidine5-diphospho-2-C-methyl-D-erythritol => CMP + 2-C-methyl-D-erythritol2-4-cyclodiphosphate  (cytosol)
   Genes: NZ_CP042582_1_2512316_2511213
   KEGG R05637; MetaNetX MNXR101424

4. (E)-4-hydroxy-3-methylbut-2-en-1-yl-diphosphate:protein-disulfide, EC 1.17.7.1, 1.17.4.3
   2-C-methyl-D-erythritol2-4-cyclodiphosphate + Protein dithiol => H2O + 1-Hydroxy-2-methyl-2-butenyl 4-diphosphate + Protein disulfide  (cytosol)
   Genes: NZ_CP042582_1_4706323_4705265

5. isopentenyl-diphosphate:NAD(P)+ oxidoreductase, EC 1.17.7.4, 1.17.1.2
   H+ + NADPH + 1-Hydroxy-2-methyl-2-butenyl 4-diphosphate => H2O + NADP + Isopentenyldiphosphate  (cytosol)
   Genes: NZ_CP042582_1_504912_503998

6. Isopentenyl-diphosphate delta3-delta2-isomerase, EC 5.3.3.2
   Isopentenyldiphosphate <=> DMAPP  (cytosol)
   KEGG R01123; MetaNetX MNXR100796

7. 1-hydroxy-2-methyl-2-(E)-butenyl 4-diphosphate reductase (dmpp), EC 1.17.7.4, 1.17.1.2
   H2O + NAD + DMAPP => H+ + NADH + 1-Hydroxy-2-methyl-2-butenyl 4-diphosphate  (cytosol)
   Genes: NZ_CP042582_1_504912_503998

8. dimethyallyl diphosphate:NADP+ oxidoreductase, EC 1.17.7.4, 1.17.1.2
   H+ + NADPH + 1-Hydroxy-2-methyl-2-butenyl 4-diphosphate => H2O + NADP + DMAPP  (cytosol)
   Genes: NZ_CP042582_1_504912_503998

9. isopentenyl-diphosphate:NAD+ oxidoreductase, EC 1.17.7.4, 1.17.1.2
   H+ + NADH + 1-Hydroxy-2-methyl-2-butenyl 4-diphosphate => H2O + NAD + Isopentenyldiphosphate  (cytosol)
   Genes: NZ_CP042582_1_504912_503998

10. (E)-4-hydroxy-3-methylbut-2-enyl-diphosphate synthase, EC 1.17.7.3
   2 H+ + 2-C-methyl-D-erythritol2-4-cyclodiphosphate + 2 Reducedferredoxin => H2O + 1-Hydroxy-2-methyl-2-butenyl 4-diphosphate + 2 Oxidizedferredoxin  (cytosol)
   Genes: NZ_CP042582_1_4706323_4705265

11. 1-Deoxy-D-xylulose-5-phosphate pyruvate-lyase (carboxylating), EC 2.2.1.7, 4.1.3.37
   H+ + Pyruvate + Glyceraldehyde3-phosphate => CO2 + 1-deoxy-D-xylulose5-phosphate  (cytosol)
   Genes: NZ_CP042582_1_4208982_4207078
   KEGG R05636; MetaNetX MNXR97831

12. 1-Deoxy-D-xylulose-5-phosphate isomeroreductase, EC 1.1.1.267
   NADP + 2-C-methyl-D-erythritol4-phosphate <=> H+ + NADPH + 1-deoxy-D-xylulose5-phosphate  (cytosol)
   Genes: NZ_CP042582_1_491502_492551
   KEGG R05688; MetaNetX MNXR97830

13. Isopentenyl phosphate isomerase, EC 5.3.3.2
   Isopentenyl phosphate <=> DMAP  (cytosol)

Subsystem: methylerythritol phosphate pathway II